Target: Ndufs5
Organism: Mus musculus (translated from human by orthology)
Identifier: Q99LY9
Protein name: NADH dehydrogenase [ubiquinone] iron-sulfur protein 5

Regulation collected from pathway and interaction resources:
1. Ndufaf1 acts on Ndufs5 [ACSN, HINT; PMID 15526035, 16200211, 16218961, 17344420, 20025615, 20816094, 17557076, 24344204, 33961781]
2. Acad9 (Complex I assembly factor ACAD9, mitochondrial) acts on Ndufs5 [ACSN, HINT; PMID 15526035, 16200211, 16218961, 17344420, 20025615, 20816094, 24344204, 33961781]
3. Ecsit acts on Ndufs5 [ACSN, HINT; PMID 15526035, 16200211, 16218961, 17344420, 20025615, 20816094, 24344204, 33961781]